Pathway: Lysine biosynthesis - Bacillus aquiflavi
KEGG pathway baqu00300
Organism: Bacillus aquiflavi (Prokaryotes > Bacteria > Bacilli > Bacillus)
Genes are placed on KEGG's reference pathway by orthology. The organism may not use every step.
Only part of this genome's gene assignments is listed here.
Class: Metabolism > Amino acid metabolism

Lysine biosynthesis, DAP dehydrogenase pathway, aspartate => lysine (module M00526, partly present)
1) L-Aspartate => 4-Phospho-L-aspartate. ATP + L-Aspartate <=> ADP + 4-Phospho-L-aspartate (R00480, EC 2.7.2.4). Catalysed by aspartate kinase: dapG (K6959_06160), K6959_12470.
2) 4-Phospho-L-aspartate => L-Aspartate 4-semialdehyde. Reaction R02291.
3) L-Aspartate 4-semialdehyde => (2S,4S)-4-Hydroxy-2,3,4,5-tetrahydrodipicolinate. L-Aspartate 4-semialdehyde + Pyruvate <=> (2S,4S)-4-Hydroxy-2,3,4,5-tetrahydrodipicolinate + H2O (R10147, EC 4.3.3.7). Catalysed by 4-hydroxy-tetrahydrodipicolinate synthase: dapA (K6959_06165).
4) (2S,4S)-4-Hydroxy-2,3,4,5-tetrahydrodipicolinate => 2,3,4,5-Tetrahydrodipicolinate. 2,3,4,5-Tetrahydrodipicolinate + NAD+ + H2O <=> (2S,4S)-4-Hydroxy-2,3,4,5-tetrahydrodipicolinate + NADH + H+ (R04198, EC 1.17.1.8). Catalysed by 4-hydroxy-tetrahydrodipicolinate reductase: dapB (K6959_09800). Alternatively: 2,3,4,5-Tetrahydrodipicolinate + NADP+ + H2O <=> (2S,4S)-4-Hydroxy-2,3,4,5-tetrahydrodipicolinate + NADPH + H+ (R04199, EC 1.17.1.8). Catalysed by 4-hydroxy-tetrahydrodipicolinate reductase: dapB.
5) 2,3,4,5-Tetrahydrodipicolinate => L-2-Amino-6-oxoheptanedioate. L-2-Amino-6-oxoheptanedioate <=> 2,3,4,5-Tetrahydrodipicolinate + H2O (R04336). Non-enzymatic.
6) L-2-Amino-6-oxoheptanedioate <=> meso-2,6-Diaminoheptanedioate. meso-2,6-Diaminoheptanedioate + NADP+ + H2O <=> L-2-Amino-6-oxoheptanedioate + Ammonia + NADPH + H+ (R02755, EC 1.4.1.16). Catalysed by diaminopimelate dehydrogenase: K6959_15875.
7) meso-2,6-Diaminoheptanedioate => L-Lysine. meso-2,6-Diaminoheptanedioate <=> L-Lysine + CO2 (R00451, EC 4.1.1.20). Catalysed by diaminopimelate decarboxylase: lysA (K6959_10250).

Further reactions
N-Succinyl-LL-2,6-diaminoheptanedioate => LL-2,6-Diaminoheptanedioate. N-Succinyl-LL-2,6-diaminoheptanedioate + H2O <=> Succinate + LL-2,6-Diaminoheptanedioate (R02734, EC 3.5.1.18). Catalysed by succinyl-diaminopimelate desuccinylase: pepV (K6959_13135).
2,3,4,5-Tetrahydrodipicolinate <=> LL-2,6-Diaminoheptanedioate. LL-2,6-Diaminoheptanedioate + 2-Oxoglutarate <=> 2,3,4,5-Tetrahydrodipicolinate + L-Glutamate + H2O (R07613, EC 2.6.1.83). Catalysed by LL-diaminopimelate aminotransferase: K6959_07200.
meso-2,6-Diaminoheptanedioate => UDP-N-acetylmuramoyl-L-alanyl-gamma-D-glutamyl-meso-2,6-diaminopimelate. ATP + UDP-N-acetylmuramoyl-L-alanyl-D-glutamate + meso-2,6-Diaminoheptanedioate <=> ADP + Orthophosphate + UDP-N-acetylmuramoyl-L-alanyl-gamma-D-glutamyl-meso-2,6-diaminopimelate (R02788, EC 6.3.2.13). Catalysed by UDP-N-acetylmuramoyl-L-alanyl-D-glutamate--2,6-diaminopimelate ligase: K6959_05430.
UDP-N-acetylmuramoyl-L-alanyl-gamma-D-glutamyl-meso-2,6-diaminopimelate => UDP-N-acetylmuramoyl-L-alanyl-D-glutamyl-6-carboxy-L-lysyl-D-alanyl-D-alanine. ATP + UDP-N-acetylmuramoyl-L-alanyl-gamma-D-glutamyl-meso-2,6-diaminopimelate + D-Alanyl-D-alanine <=> ADP + Orthophosphate + UDP-N-acetylmuramoyl-L-alanyl-D-glutamyl-6-carboxy-L-lysyl-D-alanyl-D-alanine (R04617, EC 6.3.2.10). Catalysed by UDP-N-acetylmuramoyl-tripeptide--D-alanyl-D-alanine ligase: K6959_00170.
L-Homoserine <=> L-Aspartate 4-semialdehyde. L-Homoserine + NAD+ <=> L-Aspartate 4-semialdehyde + NADH + H+ (R01773, EC 1.1.1.3). Catalysed by homoserine dehydrogenase: K6959_13895.
L-Homoserine <=> L-Aspartate 4-semialdehyde. L-Homoserine + NADP+ <=> L-Aspartate 4-semialdehyde + NADPH + H+ (R01775, EC 1.1.1.3). Catalysed by homoserine dehydrogenase: K6959_13895.
